Organism: Hwangdonia SCSIO 19198, genome GCF_032814565.1 (Bacteroidota); 6 of 16 orthologous groups of one pathway present.

- RpoA, DNA-directed RNA polymerase, alpha subunit/40 kD subunit (COG0202): RNZ46_RS09640 (WP_316981993.1, 330 aa)
- RpoB, DNA-directed RNA polymerase, beta subunit/140 kD subunit (COG0085): RNZ46_RS11195 (WP_316982282.1, 1270 aa)
- RpoC, DNA-directed RNA polymerase, beta' subunit/160 kD subunit (COG0086): RNZ46_RS11200 (WP_316982283.1, 1433 aa)
- RpoD, DNA-directed RNA polymerase, sigma subunit (sigma70/sigma32) (COG0568): RNZ46_RS09025 (WP_316981884.1, 287 aa)
- RpoE, DNA-directed RNA polymerase specialized sigma subunit, sigma24 family (COG1595): RNZ46_RS00955 (WP_316983520.1, 187 aa), RNZ46_RS01755 (WP_316983673.1, 183 aa), RNZ46_RS02550 (WP_316983825.1, 190 aa), RNZ46_RS02950 (WP_316983902.1, 174 aa), RNZ46_RS03160 (WP_316983938.1, 169 aa), RNZ46_RS03215 (WP_316983949.1, 219 aa), RNZ46_RS03330 (WP_316983970.1, 180 aa), RNZ46_RS03475 (WP_316983995.1, 193 aa), RNZ46_RS05050 (WP_316984290.1, 185 aa), RNZ46_RS05355 (WP_316984348.1, 180 aa), RNZ46_RS09465 (WP_316981968.1, 196 aa), RNZ46_RS09760 (WP_316982016.1, 184 aa), RNZ46_RS10360 (WP_316982131.1, 183 aa), RNZ46_RS10380 (WP_316982134.1, 177 aa), RNZ46_RS10455 (WP_316982148.1, 176 aa), RNZ46_RS10970 (WP_316982245.1, 164 aa), RNZ46_RS11305 (WP_316982304.1, 196 aa), RNZ46_RS13090 (WP_316982615.1, 171 aa), RNZ46_RS13195 (WP_316982634.1, 171 aa), RNZ46_RS13905 (WP_316982770.1, 191 aa), RNZ46_RS14550 (WP_316982896.1, 232 aa), RNZ46_RS14975 (WP_316982977.1, 181 aa), RNZ46_RS15505 (WP_316983080.1, 194 aa)
- RpoN, DNA-directed RNA polymerase specialized sigma subunit, sigma54 homolog (COG1508): RNZ46_RS08545 (WP_316981796.1, 486 aa)
Not found in this genome: RpoE (COG3343), RpoEps (COG5503), RpoF (COG1460), RpoZ (COG1758), FliA (COG1191), RPB5 (COG2012), RPB7 (COG1095), RPB9 (COG1594), RPB11 (COG1761), RPC10 (COG1996)

Pathway or system: RNA polymerase.
